# Multi-process regulation > TOR (Target Of Rapamycin) signalling

Organism: Lonicera japonica
Source: MapMan bin assignment (PLAZA 5.0)

Multi-process regulation > TOR (Target Of Rapamycin) signalling > TORC complex (5):
Lj1A1176G54 Lj2C63G9 Lj3C943G3 Lj5C222G6 Lj8A7T16

Multi-process regulation > TOR (Target Of Rapamycin) signalling > TOR kinase substrates (6):
Lj5A101G108, Lj4P705T38, Lj5A119G35, Lj8C51T16, Lj2A58T93, Lj9A473G60

Multi-process regulation > TOR (Target Of Rapamycin) signalling > protein kinase (YAK1) (1):
- Lj3C883G2

Identifier: 27.10
Parent bin: Multi-process regulation
Child terms with annotated genes: Multi-process regulation > TOR (Target Of Rapamycin) signalling > TORC complex (5); Multi-process regulation > TOR (Target Of Rapamycin) signalling > TOR kinase substrates (6); Multi-process regulation > TOR (Target Of Rapamycin) signalling > protein kinase (YAK1) (1)
